Thhalv10017658m.g targets
Eutrema salsugineum, PlantRegMap

Method: promoter scan with the factor's binding motif, no further support

Genes with the motif in their promoter (413):
Thhalv10000074m.g Thhalv10000176m.g Thhalv10000496m.g Thhalv10000521m.g Thhalv10000568m.g Thhalv10000573m.g Thhalv10000637m.g Thhalv10000686m.g Thhalv10000728m.g Thhalv10000730m.g Thhalv10000748m.g Thhalv10000756m.g Thhalv10000776m.g Thhalv10000828m.g Thhalv10000897m.g Thhalv10001067m.g Thhalv10001104m.g Thhalv10001110m.g Thhalv10001178m.g Thhalv10001325m.g Thhalv10001413m.g Thhalv10001457m.g Thhalv10001598m.g Thhalv10001716m.g Thhalv10001723m.g
Thhalv10001791m.g Thhalv10001792m.g Thhalv10001825m.g Thhalv10001856m.g Thhalv10001873m.g Thhalv10001887m.g Thhalv10001895m.g Thhalv10001955m.g Thhalv10002003m.g Thhalv10002018m.g Thhalv10002073m.g Thhalv10002092m.g Thhalv10002115m.g Thhalv10002189m.g Thhalv10002307m.g Thhalv10002348m.g Thhalv10002407m.g Thhalv10002625m.g Thhalv10002674m.g Thhalv10002788m.g Thhalv10002819m.g Thhalv10002826m.g Thhalv10002849m.g Thhalv10002892m.g Thhalv10002902m.g
Thhalv10002943m.g Thhalv10002948m.g Thhalv10003021m.g Thhalv10003043m.g Thhalv10003107m.g Thhalv10003213m.g Thhalv10003431m.g Thhalv10003499m.g Thhalv10003603m.g Thhalv10003695m.g Thhalv10003721m.g Thhalv10003731m.g Thhalv10003756m.g Thhalv10003948m.g Thhalv10003952m.g Thhalv10004260m.g Thhalv10004283m.g Thhalv10004316m.g Thhalv10004340m.g Thhalv10004346m.g Thhalv10004431m.g Thhalv10004447m.g Thhalv10004636m.g Thhalv10004705m.g Thhalv10004791m.g
Thhalv10004981m.g Thhalv10005087m.g Thhalv10005189m.g Thhalv10005276m.g Thhalv10005293m.g Thhalv10005331m.g Thhalv10005369m.g Thhalv10005474m.g Thhalv10005672m.g Thhalv10005793m.g Thhalv10006119m.g Thhalv10006200m.g Thhalv10006390m.g Thhalv10006422m.g Thhalv10006479m.g Thhalv10006504m.g Thhalv10006523m.g Thhalv10006638m.g Thhalv10006653m.g Thhalv10006694m.g Thhalv10006736m.g Thhalv10006747m.g Thhalv10006798m.g Thhalv10006969m.g Thhalv10006994m.g
Thhalv10007085m.g Thhalv10007219m.g Thhalv10007262m.g Thhalv10007293m.g Thhalv10007298m.g Thhalv10007325m.g Thhalv10007356m.g Thhalv10007360m.g Thhalv10007418m.g Thhalv10007431m.g Thhalv10007504m.g Thhalv10007573m.g Thhalv10007601m.g Thhalv10007602m.g Thhalv10007608m.g Thhalv10007651m.g Thhalv10007679m.g Thhalv10007946m.g Thhalv10007994m.g Thhalv10008078m.g Thhalv10008406m.g Thhalv10008546m.g Thhalv10008567m.g Thhalv10008580m.g Thhalv10008595m.g
Thhalv10008637m.g Thhalv10008707m.g Thhalv10008731m.g Thhalv10008759m.g Thhalv10008778m.g Thhalv10008819m.g Thhalv10008952m.g Thhalv10008970m.g Thhalv10008983m.g Thhalv10008991m.g Thhalv10009132m.g Thhalv10009219m.g Thhalv10009224m.g Thhalv10009286m.g Thhalv10009296m.g Thhalv10009365m.g Thhalv10009403m.g Thhalv10009408m.g Thhalv10009435m.g Thhalv10009515m.g Thhalv10009529m.g Thhalv10009695m.g Thhalv10009731m.g Thhalv10009838m.g Thhalv10009902m.g
Thhalv10009930m.g Thhalv10009983m.g Thhalv10010098m.g Thhalv10010102m.g Thhalv10010148m.g Thhalv10010198m.g Thhalv10010305m.g Thhalv10010392m.g Thhalv10010627m.g Thhalv10010675m.g Thhalv10010838m.g Thhalv10010910m.g Thhalv10010999m.g Thhalv10011049m.g Thhalv10011083m.g Thhalv10011143m.g Thhalv10011230m.g Thhalv10011236m.g Thhalv10011335m.g Thhalv10011373m.g Thhalv10011439m.g Thhalv10011458m.g Thhalv10011767m.g Thhalv10011806m.g Thhalv10011854m.g
Thhalv10011937m.g Thhalv10011975m.g Thhalv10012042m.g Thhalv10012140m.g Thhalv10012192m.g Thhalv10012218m.g Thhalv10012239m.g Thhalv10012268m.g Thhalv10012363m.g Thhalv10012366m.g Thhalv10012398m.g Thhalv10012707m.g Thhalv10012736m.g Thhalv10012796m.g Thhalv10012955m.g Thhalv10012958m.g Thhalv10013125m.g Thhalv10013273m.g Thhalv10013407m.g Thhalv10013420m.g Thhalv10013423m.g Thhalv10013594m.g Thhalv10013609m.g Thhalv10013634m.g Thhalv10013648m.g
Thhalv10013685m.g Thhalv10013823m.g Thhalv10014095m.g Thhalv10014152m.g Thhalv10014185m.g Thhalv10014422m.g Thhalv10014610m.g Thhalv10014888m.g Thhalv10014948m.g Thhalv10014988m.g Thhalv10015148m.g Thhalv10015280m.g Thhalv10015287m.g Thhalv10015310m.g Thhalv10015318m.g Thhalv10015323m.g Thhalv10015376m.g Thhalv10015387m.g Thhalv10015675m.g Thhalv10015676m.g Thhalv10015706m.g Thhalv10015731m.g Thhalv10015771m.g Thhalv10015785m.g Thhalv10015809m.g
Thhalv10016302m.g Thhalv10016324m.g Thhalv10016591m.g Thhalv10016932m.g Thhalv10016966m.g Thhalv10017010m.g Thhalv10017031m.g Thhalv10017059m.g Thhalv10017099m.g Thhalv10017137m.g Thhalv10017233m.g Thhalv10017391m.g Thhalv10017514m.g Thhalv10017523m.g Thhalv10017573m.g Thhalv10017574m.g Thhalv10017586m.g Thhalv10017755m.g Thhalv10017854m.g Thhalv10017855m.g Thhalv10017880m.g Thhalv10017882m.g Thhalv10017927m.g Thhalv10017990m.g Thhalv10018028m.g
Thhalv10018059m.g Thhalv10018146m.g Thhalv10018469m.g Thhalv10018583m.g Thhalv10018648m.g Thhalv10018718m.g Thhalv10018754m.g Thhalv10018779m.g Thhalv10018785m.g Thhalv10019020m.g Thhalv10019188m.g Thhalv10019307m.g Thhalv10019334m.g Thhalv10019374m.g Thhalv10019439m.g Thhalv10019462m.g Thhalv10019622m.g Thhalv10019628m.g Thhalv10019658m.g Thhalv10019710m.g Thhalv10019720m.g Thhalv10019787m.g Thhalv10019798m.g Thhalv10019895m.g Thhalv10019985m.g
Thhalv10020202m.g Thhalv10020265m.g Thhalv10020324m.g Thhalv10020389m.g Thhalv10020407m.g Thhalv10020429m.g Thhalv10020523m.g Thhalv10020660m.g Thhalv10020676m.g Thhalv10020707m.g Thhalv10020727m.g Thhalv10020846m.g Thhalv10020871m.g Thhalv10020905m.g Thhalv10020962m.g Thhalv10020977m.g Thhalv10021033m.g Thhalv10021039m.g Thhalv10021118m.g Thhalv10021422m.g Thhalv10021491m.g Thhalv10021532m.g Thhalv10021623m.g Thhalv10021724m.g Thhalv10021781m.g
Thhalv10021926m.g Thhalv10021960m.g Thhalv10021988m.g Thhalv10022011m.g Thhalv10022018m.g Thhalv10022098m.g Thhalv10022151m.g Thhalv10022163m.g Thhalv10022244m.g Thhalv10022280m.g Thhalv10022308m.g Thhalv10022351m.g Thhalv10022355m.g Thhalv10022361m.g Thhalv10022501m.g Thhalv10022591m.g Thhalv10022621m.g Thhalv10022661m.g Thhalv10022871m.g Thhalv10022905m.g Thhalv10022967m.g Thhalv10023021m.g Thhalv10023052m.g Thhalv10023127m.g Thhalv10023140m.g
Thhalv10023171m.g Thhalv10023250m.g Thhalv10023251m.g Thhalv10023275m.g Thhalv10023299m.g Thhalv10023398m.g Thhalv10023469m.g Thhalv10023628m.g Thhalv10023646m.g Thhalv10023699m.g Thhalv10023768m.g Thhalv10023808m.g Thhalv10023899m.g Thhalv10023900m.g Thhalv10023973m.g Thhalv10023992m.g Thhalv10024093m.g Thhalv10024174m.g Thhalv10024190m.g Thhalv10024341m.g Thhalv10024451m.g Thhalv10024567m.g Thhalv10024607m.g Thhalv10024715m.g Thhalv10024772m.g
Thhalv10024847m.g Thhalv10025013m.g Thhalv10025117m.g Thhalv10025280m.g Thhalv10025468m.g Thhalv10025555m.g Thhalv10025576m.g Thhalv10025846m.g Thhalv10025914m.g Thhalv10025961m.g Thhalv10026034m.g Thhalv10026071m.g Thhalv10026226m.g Thhalv10026262m.g Thhalv10026439m.g Thhalv10026504m.g Thhalv10026535m.g Thhalv10026574m.g Thhalv10026651m.g Thhalv10026668m.g Thhalv10026902m.g Thhalv10026923m.g Thhalv10026976m.g Thhalv10027025m.g Thhalv10027071m.g
Thhalv10027192m.g Thhalv10027218m.g Thhalv10027247m.g Thhalv10027267m.g Thhalv10027401m.g Thhalv10027426m.g Thhalv10027504m.g Thhalv10027576m.g Thhalv10027752m.g Thhalv10027793m.g Thhalv10027844m.g Thhalv10027964m.g Thhalv10027975m.g Thhalv10028061m.g Thhalv10028072m.g Thhalv10028086m.g Thhalv10028089m.g Thhalv10028111m.g Thhalv10028126m.g Thhalv10028133m.g Thhalv10028191m.g Thhalv10028266m.g Thhalv10028301m.g Thhalv10028309m.g Thhalv10028386m.g
Thhalv10028707m.g Thhalv10028738m.g Thhalv10028964m.g Thhalv10029111m.g Thhalv10029132m.g Thhalv10029150m.g Thhalv10029223m.g Thhalv10029224m.g Thhalv10029244m.g Thhalv10029272m.g Thhalv10029349m.g Thhalv10029439m.g Thhalv10029463m.g
